ecMitoYeast (mitoYeast-GEM): Terpenoid backbone biosynthesis
Organism: Saccharomyces cerevisiae S288C
83 reactions and 15 genes.

1. trans-pentaprenyltranstransferase (No1)
   isopentenyl diphosphate + pentaprenyl diphosphate + 0.0075075 holo_prot_P18900 => diphosphate + hexaprenyl diphosphate  (mitochondrion)
   Genes: COQ1

2. acetyl-CoA C-acetyltransferase (No1)
   2 acetyl-CoA + 3.0864e-07 holo_prot_P41338 => acetoacetyl-CoA + CoA  (cytoplasm)
   Genes: ERG10

3. hydroxymethylglutaryl CoA synthase (No1)
   acetoacetyl-CoA + acetyl-CoA + H2O + 0.00066934 holo_prot_P54839 => 3-hydroxy-3-methylglutaryl-CoA + CoA + H+  (cytoplasm)
   Genes: ERG13

4. hydroxymethylglutaryl CoA reductase (arm)
   3-hydroxy-3-methylglutaryl-CoA + 2 H+ + 2 NADPH => pmet_r_0558  (cytoplasm)
   Genes: HMG2 or HMG1

5. hydroxymethylglutaryl CoA reductase (No1)
   6.00259e-06 holo_prot_P12684 + pmet_r_0558 => (R)-mevalonate + CoA + 2 NADP(+)  (cytoplasm)
   Genes: HMG2

6. mevalonate kinase (atp) (No1)
   (R)-mevalonate + ATP + 1.2684e-05 holo_prot_P07277 => (R)-5-phosphomevalonic acid + ADP + H+  (cytoplasm)
   Genes: ERG12

7. phosphomevalonate kinase (No1)
   (R)-5-phosphomevalonic acid + ATP + 8.1699e-05 holo_prot_P24521 => (R)-5-diphosphomevalonic acid + ADP  (cytoplasm)
   Genes: ERG8

8. mevalonate pyrophoshate decarboxylase (No1)
   (R)-5-diphosphomevalonic acid + ATP + 5.6689e-05 holo_prot_P32377 => ADP + CO2 + isopentenyl diphosphate + phosphate  (cytoplasm)
   Genes: MVD1

9. dimethylallyltranstransferase (No1)
   isopentenyl diphosphate + prenyl diphosphate(3-) + 0.00025253 holo_prot_P08524 => diphosphate + geranyl diphosphate  (cytoplasm)
   Genes: ERG20

10. geranyltranstransferase (No1)
   geranyl diphosphate + isopentenyl diphosphate + 0.00025253 holo_prot_P08524 => farnesyl diphosphate + diphosphate  (cytoplasm)
   Genes: ERG20

11. farnesyltranstransferase (No1)
   farnesyl diphosphate + isopentenyl diphosphate + 8.4175e-05 holo_prot_Q12051 => geranylgeranyl diphosphate + diphosphate  (cytoplasm)
   Genes: BTS1

12. isopentenyl-diphosphate D-isomerase (No1)
   isopentenyl diphosphate + 9.2902e-09 holo_prot_P15496 => prenyl diphosphate(3-)  (cytoplasm)
   Genes: IDI1

13. isopentenyl-diphosphate D-isomerase (reversible) (No1)
   prenyl diphosphate(3-) + 0.0045849 holo_prot_P15496 => isopentenyl diphosphate  (cytoplasm)
   Genes: IDI1

14. mevalonate kinase (ctp) (No1)
   (R)-mevalonate + CTP + 1.2684e-05 holo_prot_P07277 => (R)-5-phosphomevalonic acid + CDP + H+  (cytoplasm)
   Genes: ERG12

15. mevalonate kinase (gtp) (No1)
   (R)-mevalonate + GTP + 1.2684e-05 holo_prot_P07277 => (R)-5-phosphomevalonic acid + GDP + H+  (cytoplasm)
   Genes: ERG12

16. mevalonate kinase (UTP) (No1)
   (R)-mevalonate + UTP + 1.2684e-05 holo_prot_P07277 => (R)-5-phosphomevalonic acid + H+ + UDP  (cytoplasm)
   Genes: ERG12

17. hydroxymethylglutaryl CoA reductase (No2)
   6.00603e-06 holo_prot_P12683 + pmet_r_0558 => (R)-mevalonate + CoA + 2 NADP(+)  (cytoplasm)
   Genes: HMG1

18. acetyl-CoA C-acetyltransferase (reversible) (No1)
   acetoacetyl-CoA + CoA + 5.5556e-11 holo_prot_P41338 => 2 acetyl-CoA  (cytoplasm)
   Genes: ERG10

19. CAAX farnesyltransferase (No1)
   4-hydroxybenzoate + nonaprenyl diphosphate + 0.00021359 holo_prot_P22007 + 0.00021359 holo_prot_P29703 => diphosphate + 2 H+ + nonaprenyl 4-hydroxybenzoate  (cytoplasm)
   Genes: RAM1 and RAM2

20. CAAX farnesyltransferase (reversible) (No1)
   diphosphate + 2 H+ + nonaprenyl 4-hydroxybenzoate + 0.00021359 holo_prot_P22007 + 0.00021359 holo_prot_P29703 => 4-hydroxybenzoate + nonaprenyl diphosphate  (cytoplasm)
   Genes: RAM1 and RAM2

21. cis-prenyltransferase step 01 (arm)
   farnesyl diphosphate + isopentenyl diphosphate => pmet_r_0281  (lipid particle)
   Genes: RER2 or SRT1

22. cis-prenyltransferase step 01 (No1)
   8.4175e-05 holo_prot_P35196 [cytoplasm] + pmet_r_0281 [lipid particle] => diphosphate [lipid particle] + geranylgeranyl diphosphate [lipid particle]
   Genes: RER2

23. cis-prenyltransferase step 02 (arm)
   geranylgeranyl diphosphate + isopentenyl diphosphate => pmet_r_0282  (lipid particle)
   Genes: RER2 or SRT1

24. cis-prenyltransferase step 02 (No1)
   0.00081699 holo_prot_P35196 [cytoplasm] + pmet_r_0282 [lipid particle] => diphosphate [lipid particle] + pentaprenyl diphosphate [lipid particle]
   Genes: RER2

25. cis-prenyltransferase step 03 (arm)
   isopentenyl diphosphate + pentaprenyl diphosphate => pmet_r_0283  (lipid particle)
   Genes: RER2 or SRT1

26. cis-prenyltransferase step 03 (No1)
   0.0075075 holo_prot_P35196 [cytoplasm] + pmet_r_0283 [lipid particle] => diphosphate [lipid particle] + hexaprenyl diphosphate [lipid particle]
   Genes: RER2

27. cis-prenyltransferase step 04 (arm)
   hexaprenyl diphosphate + isopentenyl diphosphate => pmet_r_0284  (lipid particle)
   Genes: RER2 or SRT1

28. cis-prenyltransferase step 04 (No1)
   0.0075075 holo_prot_P35196 [cytoplasm] + pmet_r_0284 [lipid particle] => diphosphate [lipid particle] + heptaprenyl diphosphate [lipid particle]
   Genes: RER2

29. cis-prenyltransferase step 05 (arm)
   heptaprenyl diphosphate + isopentenyl diphosphate => pmet_r_0285  (lipid particle)
   Genes: RER2 or SRT1

30. cis-prenyltransferase step 05 (No1)
   0.0075075 holo_prot_P35196 [cytoplasm] + pmet_r_0285 [lipid particle] => diphosphate [lipid particle] + octaprenyl diphosphate [lipid particle]
   Genes: RER2

31. cis-prenyltransferase step 06 (arm)
   isopentenyl diphosphate + octaprenyl diphosphate => pmet_r_0286  (lipid particle)
   Genes: RER2 or SRT1

32. cis-prenyltransferase step 06 (No1)
   0.0075075 holo_prot_P35196 [cytoplasm] + pmet_r_0286 [lipid particle] => diphosphate [lipid particle] + nonaprenyl diphosphate [lipid particle]
   Genes: RER2

33. cis-prenyltransferase step 07 (arm)
   isopentenyl diphosphate + nonaprenyl diphosphate => pmet_r_0287  (lipid particle)
   Genes: RER2 or SRT1

34. cis-prenyltransferase step 07 (No1)
   0.0075075 holo_prot_P35196 [cytoplasm] + pmet_r_0287 [lipid particle] => decaprenyl diphosphate [lipid particle] + diphosphate [lipid particle]
   Genes: RER2

35. cis-prenyltransferase step 08 (arm)
   decaprenyl diphosphate + isopentenyl diphosphate => pmet_r_0288  (lipid particle)
   Genes: RER2 or SRT1

36. cis-prenyltransferase step 08 (No1)
   0.0075075 holo_prot_P35196 [cytoplasm] + pmet_r_0288 [lipid particle] => diphosphate [lipid particle] + undecaprenyl diphosphate [lipid particle]
   Genes: RER2

37. cis-prenyltransferase step 09 (arm)
   isopentenyl diphosphate + undecaprenyl diphosphate => pmet_r_0289  (lipid particle)
   Genes: RER2 or SRT1

38. cis-prenyltransferase step 09 (No1)
   0.0075075 holo_prot_P35196 [cytoplasm] + pmet_r_0289 [lipid particle] => diphosphate [lipid particle] + dodecaprenyl diphosphate [lipid particle]
   Genes: RER2

39. cis-prenyltransferase step 10 (arm)
   dodecaprenyl diphosphate + isopentenyl diphosphate => pmet_r_0290  (lipid particle)
   Genes: RER2 or SRT1

40. cis-prenyltransferase step 10 (No1)
   0.0075075 holo_prot_P35196 [cytoplasm] + pmet_r_0290 [lipid particle] => diphosphate [lipid particle] + tridecaprenyl diphosphate [lipid particle]
   Genes: RER2

41. cis-prenyltransferase step 11 (arm)
   isopentenyl diphosphate + tridecaprenyl diphosphate => pmet_r_0291  (lipid particle)
   Genes: RER2 or SRT1

42. cis-prenyltransferase step 11 (No1)
   0.0075075 holo_prot_P35196 [cytoplasm] + pmet_r_0291 [lipid particle] => diphosphate [lipid particle] + tetradecaprenyl diphosphate [lipid particle]
   Genes: RER2

43. cis-prenyltransferase step 12 (arm)
   isopentenyl diphosphate + tetradecaprenyl diphosphate => pmet_r_0292  (lipid particle)
   Genes: RER2 or SRT1

44. cis-prenyltransferase step 12 (No1)
   0.0075075 holo_prot_P35196 [cytoplasm] + pmet_r_0292 [lipid particle] => diphosphate [lipid particle] + pentadecaprenyl diphosphate [lipid particle]
   Genes: RER2

45. cis-prenyltransferase step 13 (arm)
   isopentenyl diphosphate + pentadecaprenyl diphosphate => pmet_r_0293  (lipid particle)
   Genes: RER2 or SRT1

46. cis-prenyltransferase step 13 (No1)
   0.0075075 holo_prot_P35196 [cytoplasm] + pmet_r_0293 [lipid particle] => diphosphate [lipid particle] + hexadecaprenyl diphosphate [lipid particle]
   Genes: RER2

47. cis-prenyltransferase step 14 (arm)
   hexadecaprenyl diphosphate + isopentenyl diphosphate => pmet_r_0294  (lipid particle)
   Genes: RER2 or SRT1

48. cis-prenyltransferase step 14 (No1)
   0.0075075 holo_prot_P35196 [cytoplasm] + pmet_r_0294 [lipid particle] => diphosphate [lipid particle] + heptadecaprenyl diphosphate [lipid particle]
   Genes: RER2

49. cis-prenyltransferase step 15 (arm)
   heptadecaprenyl diphosphate + isopentenyl diphosphate => pmet_r_0295  (lipid particle)
   Genes: RER2 or SRT1

50. cis-prenyltransferase step 15 (No1)
   0.0075075 holo_prot_P35196 [cytoplasm] + pmet_r_0295 [lipid particle] => diphosphate [lipid particle] + octadecaprenyl diphosphate [lipid particle]
   Genes: RER2

51. cis-prenyltransferase step 16 (arm)
   isopentenyl diphosphate + octadecaprenyl diphosphate => pmet_r_0296  (lipid particle)
   Genes: RER2 or SRT1

52. cis-prenyltransferase step 16 (No1)
   0.0075075 holo_prot_P35196 [cytoplasm] + pmet_r_0296 [lipid particle] => diphosphate [lipid particle] + nonadecaprenyl diphosphate [lipid particle]
   Genes: RER2

53. cis-prenyltransferase step 17 (arm)
   isopentenyl diphosphate + nonadecaprenyl diphosphate => pmet_r_0297  (lipid particle)
   Genes: RER2 or SRT1

54. cis-prenyltransferase step 17 (No1)
   0.0075075 holo_prot_P35196 [cytoplasm] + pmet_r_0297 [lipid particle] => diphosphate [lipid particle] + icosaprenyl diphosphate [lipid particle]
   Genes: RER2

55. cis-prenyltransferase step 18 (arm)
   icosaprenyl diphosphate + isopentenyl diphosphate => pmet_r_0298  (lipid particle)
   Genes: RER2 or SRT1

56. cis-prenyltransferase step 18 (No1)
   0.0075075 holo_prot_P35196 [cytoplasm] + pmet_r_0298 [lipid particle] => diphosphate [lipid particle] + henicosaprenyl diphosphate [lipid particle]
   Genes: RER2

57. cis-prenyltransferase step 19 (arm)
   henicosaprenyl diphosphate + isopentenyl diphosphate => pmet_r_0299  (lipid particle)
   Genes: RER2 or SRT1

58. cis-prenyltransferase step 19 (No1)
   0.0075075 holo_prot_P35196 [cytoplasm] + pmet_r_0299 [lipid particle] => diphosphate [lipid particle] + docosaprenyl diphosphate [lipid particle]
   Genes: RER2

59. cis-prenyltransferase step 19 (No2)
   0.0075075 holo_prot_Q03175 [cytoplasm] + pmet_r_0299 [lipid particle] => diphosphate [lipid particle] + docosaprenyl diphosphate [lipid particle]
   Genes: SRT1

60. cis-prenyltransferase step 18 (No2)
   0.0075075 holo_prot_Q03175 [cytoplasm] + pmet_r_0298 [lipid particle] => diphosphate [lipid particle] + henicosaprenyl diphosphate [lipid particle]
   Genes: SRT1

61. cis-prenyltransferase step 17 (No2)
   0.0075075 holo_prot_Q03175 [cytoplasm] + pmet_r_0297 [lipid particle] => diphosphate [lipid particle] + icosaprenyl diphosphate [lipid particle]
   Genes: SRT1

62. cis-prenyltransferase step 16 (No2)
   0.0075075 holo_prot_Q03175 [cytoplasm] + pmet_r_0296 [lipid particle] => diphosphate [lipid particle] + nonadecaprenyl diphosphate [lipid particle]
   Genes: SRT1

63. cis-prenyltransferase step 15 (reversible) (arm)
   diphosphate + octadecaprenyl diphosphate => pmet_r_0295_REV  (lipid particle)
   Genes: RER2 or SRT1

64. cis-prenyltransferase step 15 (reversible) (No1)
   8.4175e-05 holo_prot_P35196 [cytoplasm] + pmet_r_0295_REV [lipid particle] => heptadecaprenyl diphosphate [lipid particle] + isopentenyl diphosphate [lipid particle]
   Genes: RER2

65. cis-prenyltransferase step 14 (reversible) (arm)
   diphosphate + heptadecaprenyl diphosphate => pmet_r_0294_REV  (lipid particle)
   Genes: RER2 or SRT1

66. cis-prenyltransferase step 14 (reversible) (No1)
   8.4175e-05 holo_prot_P35196 [cytoplasm] + pmet_r_0294_REV [lipid particle] => hexadecaprenyl diphosphate [lipid particle] + isopentenyl diphosphate [lipid particle]
   Genes: RER2

67. cis-prenyltransferase step 14 (reversible) (No2)
   8.4175e-05 holo_prot_Q03175 [cytoplasm] + pmet_r_0294_REV [lipid particle] => hexadecaprenyl diphosphate [lipid particle] + isopentenyl diphosphate [lipid particle]
   Genes: SRT1

68. cis-prenyltransferase step 15 (reversible) (No2)
   8.4175e-05 holo_prot_Q03175 [cytoplasm] + pmet_r_0295_REV [lipid particle] => heptadecaprenyl diphosphate [lipid particle] + isopentenyl diphosphate [lipid particle]
   Genes: SRT1

69. cis-prenyltransferase step 15 (No2)
   0.0075075 holo_prot_Q03175 [cytoplasm] + pmet_r_0295 [lipid particle] => diphosphate [lipid particle] + octadecaprenyl diphosphate [lipid particle]
   Genes: SRT1

70. cis-prenyltransferase step 14 (No2)
   0.0075075 holo_prot_Q03175 [cytoplasm] + pmet_r_0294 [lipid particle] => diphosphate [lipid particle] + heptadecaprenyl diphosphate [lipid particle]
   Genes: SRT1

71. cis-prenyltransferase step 13 (No2)
   0.0075075 holo_prot_Q03175 [cytoplasm] + pmet_r_0293 [lipid particle] => diphosphate [lipid particle] + hexadecaprenyl diphosphate [lipid particle]
   Genes: SRT1

72. cis-prenyltransferase step 12 (No2)
   0.0075075 holo_prot_Q03175 [cytoplasm] + pmet_r_0292 [lipid particle] => diphosphate [lipid particle] + pentadecaprenyl diphosphate [lipid particle]
   Genes: SRT1

73. cis-prenyltransferase step 11 (No2)
   0.0075075 holo_prot_Q03175 [cytoplasm] + pmet_r_0291 [lipid particle] => diphosphate [lipid particle] + tetradecaprenyl diphosphate [lipid particle]
   Genes: SRT1

74. cis-prenyltransferase step 10 (No2)
   0.0075075 holo_prot_Q03175 [cytoplasm] + pmet_r_0290 [lipid particle] => diphosphate [lipid particle] + tridecaprenyl diphosphate [lipid particle]
   Genes: SRT1

75. cis-prenyltransferase step 09 (No2)
   0.0075075 holo_prot_Q03175 [cytoplasm] + pmet_r_0289 [lipid particle] => diphosphate [lipid particle] + dodecaprenyl diphosphate [lipid particle]
   Genes: SRT1

76. cis-prenyltransferase step 08 (No2)
   0.0075075 holo_prot_Q03175 [cytoplasm] + pmet_r_0288 [lipid particle] => diphosphate [lipid particle] + undecaprenyl diphosphate [lipid particle]
   Genes: SRT1

77. cis-prenyltransferase step 07 (No2)
   0.0075075 holo_prot_Q03175 [cytoplasm] + pmet_r_0287 [lipid particle] => decaprenyl diphosphate [lipid particle] + diphosphate [lipid particle]
   Genes: SRT1

78. cis-prenyltransferase step 06 (No2)
   0.0075075 holo_prot_Q03175 [cytoplasm] + pmet_r_0286 [lipid particle] => diphosphate [lipid particle] + nonaprenyl diphosphate [lipid particle]
   Genes: SRT1

79. cis-prenyltransferase step 05 (No2)
   0.0075075 holo_prot_Q03175 [cytoplasm] + pmet_r_0285 [lipid particle] => diphosphate [lipid particle] + octaprenyl diphosphate [lipid particle]
   Genes: SRT1

80. cis-prenyltransferase step 04 (No2)
   0.0075075 holo_prot_Q03175 [cytoplasm] + pmet_r_0284 [lipid particle] => diphosphate [lipid particle] + heptaprenyl diphosphate [lipid particle]
   Genes: SRT1

81. cis-prenyltransferase step 03 (No2)
   0.0075075 holo_prot_Q03175 [cytoplasm] + pmet_r_0283 [lipid particle] => diphosphate [lipid particle] + hexaprenyl diphosphate [lipid particle]
   Genes: SRT1

82. cis-prenyltransferase step 02 (No2)
   0.00081699 holo_prot_Q03175 [cytoplasm] + pmet_r_0282 [lipid particle] => diphosphate [lipid particle] + pentaprenyl diphosphate [lipid particle]
   Genes: SRT1

83. cis-prenyltransferase step 01 (No2)
   8.4175e-05 holo_prot_Q03175 [cytoplasm] + pmet_r_0281 [lipid particle] => diphosphate [lipid particle] + geranylgeranyl diphosphate [lipid particle]
   Genes: SRT1